Organism: Mus musculus (translated from human by orthology)
Modification: phosphorylation
Evidence: text mining, prediction, high-throughput screens or automatic expansion of pathway diagrams; not curated as such by hand; the effect may be indirect

Proteins and sites reported downstream:
- [this protein]: Thr29 [RLIMS-P; PMID 21533037]; Ser329 [RLIMS-P; PMID 16048649]
- Chek2: Thr387 [PhosphoNetworks]
- Ets1: Thr38 [PhosphoNetworks]
- Mdm2: Ser394 [REACH, RLIMS-P; PMID 23603988]
- Myod1: Ser37 [REACH; PMID 32903585]
- Neurod1: Ser274 [PhosphoNetworks]
- Npm1: Ser10 [PhosphoNetworks]; Ser70 [PhosphoNetworks]; Thr95 [PhosphoNetworks]; Thr198 [PhosphoNetworks]; Thr217 [PhosphoNetworks]; Thr232 [PhosphoNetworks]; Thr235 [PhosphoNetworks]
- Nup133: Thr10 [PhosphoNetworks]; Thr28 [PhosphoNetworks]; Ser44 [PhosphoNetworks]; Ser49 [PhosphoNetworks]; Thr62 [PhosphoNetworks]; Ser269 [PhosphoNetworks]
- Polr2a: Ser1815 [PhosphoNetworks]; Ser1843 [PhosphoNetworks]; Ser1847 [PhosphoNetworks]; Ser1850 [PhosphoNetworks]; Thr1854 [PhosphoNetworks]; Ser1857 [PhosphoNetworks]; Ser1864 [PhosphoNetworks]; Thr1885 [PhosphoNetworks]; Ser1892 [PhosphoNetworks]; Ser1899 [PhosphoNetworks]; Thr1903 [PhosphoNetworks]; Ser1906 [PhosphoNetworks]; Ser1913 [PhosphoNetworks]; Ser1920 [PhosphoNetworks]; Ser1934 [PhosphoNetworks]
- Ptbp1: Ser140 [PhosphoNetworks]
- Stat1: Ser727 [Sparser; PMID 23352233]
- Supt5h: Ser2 [REACH; PMID 19941815, 25849141, 26399478]

Upstream protein: Cdk9
Protein name: Cyclin-dependent kinase 9